Purine biosynthesis in Hydrocarboniclastica marina soil36-7

Genome GCF_004851605.1 (Gammaproteobacteria); 17 of 20 orthologous groups present.

- PurF, Glutamine phosphoribosylpyrophosphate amidotransferase (COG0034; EC 2.4.2.14): soil367_RS09740 (WP_136548923.1, 506 aa)
- PurD, Phosphoribosylamine-glycine ligase (COG0151; EC 6.3.4.13): soil367_RS15485 (WP_136549949.1, 429 aa)
- PurN, Folate-dependent phosphoribosylglycinamide formyltransferase (COG0299; EC 2.1.2.2): soil367_RS10560 (WP_136549075.1, 217 aa)
- PurT, Formate-dependent phosphoribosylglycinamide formyltransferase (COG0027; EC 2.1.2.-): soil367_RS06190 (WP_136547955.1, 394 aa)
- PurU, Formyltetrahydrofolate hydrolase (COG0788; EC 3.5.1.10): soil367_RS07195 (WP_136548309.1, 284 aa)
- PurL1, Phosphoribosylformylglycinamidine (FGAM) synthase, synthetase domain (COG0046; EC 6.3.5.3): soil367_RS06160 (WP_136547943.1, 1300 aa)
- PurL2, Phosphoribosylformylglycinamidine (FGAM) synthase, glutamine amidotransferase domain (COG0047; EC 6.3.5.3): soil367_RS06160 (WP_136547943.1, 1300 aa)
- PurM, Phosphoribosylaminoimidazole (AIR) synthetase (COG0150; EC 6.3.3.1): soil367_RS10555 (WP_136549074.1, 351 aa)
- PurK, Phosphoribosylaminoimidazole carboxylase (NCAIR synthetase) (COG0026; EC 6.3.4.18): soil367_RS10880 (WP_136549135.1, 371 aa)
- PurE, Phosphoribosylcarboxyaminoimidazole (NCAIR) mutase (COG0041; EC 5.4.99.18): soil367_RS10875 (WP_136549134.1, 164 aa)
- PurC, Phosphoribosylaminoimidazole-succinocarboxamide (SAICAR) synthase (COG0152; EC 6.3.2.6): soil367_RS07745 (WP_136548518.1, 237 aa)
- PurB, Adenylosuccinate lyase (COG0015; EC 4.3.2.2): soil367_RS06800 (WP_136548156.1, 465 aa)
- PurH, Phosphoribosylaminoimidazolecarboxamide formyltransferase (AICAR transformylase) (COG0138; EC 2.1.2.3): soil367_RS15480 (WP_246065352.1, 528 aa)
- PurA, Adenylosuccinate synthase (COG0104; EC 6.3.4.4): soil367_RS12000 (WP_136549320.1, 430 aa)
- GuaB, IMP dehydrogenase/GMP reductase (COG0516; EC 1.1.1.205): soil367_RS07605 (WP_136548466.1, 487 aa)
- GuaA1, GMP synthase, glutamine amidotransferase domain (COG0518; EC 6.3.5.2): soil367_RS07145 (WP_172962294.1, 250 aa), soil367_RS07610 (WP_136548468.1, 525 aa)
- GuaA2, GMP synthase, PP-ATPase domain/subunit (COG0519; EC 6.3.5.2): soil367_RS07610 (WP_136548468.1, 525 aa)
Not found in this genome: PurS (COG1828), PurP (COG1759), PurO (COG3363)
